DNA replication in Pedobacter suwonensis

Class: Genetic information processing. Proteins placed by automatic annotation (unreviewed entries).

Member: ribonucleoside-diphosphate reductase (EC 1.17.4.1). Genes: SAMN04488511_1119 (A0A1I0TKP2), SAMN04488511_1118 (A0A1I0TLB5)
  a 2'-deoxyribonucleoside 5'-diphosphate + [thioredoxin]-disulfide + H2O = a ribonucleoside 5'-diphosphate + [thioredoxin]-dithiol [RHEA:23252]
